5-deoxystrigol biosynthesis

Organism: Oryza glaberrima
Source: OglaberrimaCyc enzyme list, placed on PMN pathways by enzyme name (computationally predicted pathway/genome database)

Identifier: PWY-7101
Pathway class: Plant Hormone Biosynthesis
Linked pathways: β-carotene -> β-carotene biosynthesis
Evidence in the reference record: computational

Summary (from the reference record of this pathway):
General Background Strigolactones are plant hormones that stimulate the branching and growth of symbiotic arbuscular mycorrhizal fungi, but inhibit plant shoot branching. They promote the probability of establishment of a symbiotic association between the plant and the fungi. The first strigolactone ((+)-strigol) was described from Gossypium hirsutum (cotton) infected by the root parasitic weeds Striga (witchweed) (hence the name). It has been shown that the seeds of the parasites germinated only if they were exposed to stimulant molecules present in the root exudate of the host. Although the nature of strigol was not understood at the time, it was observed that it was active at hormonal levels [PMID 17780042]. Discovery of additional strigolactones from other plants followed, such as sorgolactone from Sorghum bicolor, alectrol from Vigna unguiculata and (+)-orobanchol from Trifolium pratense (red clover). The real purpose of strigolactones, which was understood 40 years after the discovery of strigol, is to promote the formation of symbiotic associations known as arbuscular mycorrhiza, which consist of close interaction between the plants roots and Glomeromycota fungi [PMID 15944706, 16574693]. Arbuscular mycorrhiza, which are found in more than 80% of higher plant species, are one of the most ancient symbioses of land plants. The fungi acquire and deliver nutrients to the plants, which in return provide the fungi with carbohydrates produced by photosynthesis [PMID 15944687]. The lactones induce extensive hyphal branching in germinating spores of the fungi, which increases the chance of contact with the root and subsequently infecting it. The branching phenomenon has been known for more than 30 years before the identity of the chemical signal that promotes it has been traced to strigolactone. Since strigolactones are very labile and active at concentrations as low as picomolar, they are active only in close proximity to potential host roots, ensuring successful interaction between the fungi and the roots. About This Pathway Although the involvement of several dioxygenases in the pathway has been found earlier, full understanding of the earlier steps of the pathway leading to strigolactones biosynthesis was obtained only in 2012 [PMID 22422982]. The first committed step is catalyzed by a β-carotene isomerase, which converts the all-trans version of β-carotene to 9-cis-β-carotene. A dioxygenase, encoded by the CCD7 gene, cleaves this molecule between the 10' and 9' positions, producing 9-cis-10'-apo-β-carotenal (and releasing β-ionone). The key enzyme of the pathway, encoded by the CCD8 gene, catalyzes a complex reaction that involves the incorporation of two oxygen molecules and complete rearrangement, resulting in carlactone, a precursor of strigolactones that already contains some of the important structural features [PMID 22422982]. While the later steps of the pathway are not known yet, it has been proposed that only two additional steps may be necessary to obtain the synthesis of (+)-5-deoxystrigol [PMID 22422982].

Steps:
1. β-carotene <=> 9-cis-β-carotene (EC 5.2.1.14; RXN-13641)
   enzyme: beta-carotene isomerase, encoded by ORGLA08G0004400, ORGLA05G0021300
2. 9-cis-β-carotene + dioxygen => 9-cis-10'-apo-β-carotenal + β-ionone (EC 1.13.11.68; RXN-13642)
   enzyme: 9-cis-beta-carotene 9',10'-cleavage dioxygenase, encoded by ORGLA04G0179300
3. 9-cis-10'-apo-β-carotenal + 2 dioxygen => carlactone + (2E,4E,6E)-7-hydroxy-4-methylhepta-2,4,6-trienal (EC 1.13.11.69; RXN-13643)
   no enzyme is linked to this step in the database
4. carlactone + dioxygen + an oxidized electron carrier => carlactone carboxylate + a reduced two electron carrier + H+ (RXN-13644)
   no enzyme is linked to this step in the database
5. carlactone carboxylate + an oxidized electron carrier + H+ => (+)-5-deoxystrigol + a reduced two electron carrier (RXN-13645)
   no enzyme is linked to this step in the database

Genes (3): ORGLA08G0004400, ORGLA05G0021300, ORGLA04G0179300
